# Other types of O-glycan biosynthesis - Pengzhenrongella phosphoraccumulans
KEGG pathway pphp00514
Organism: Pengzhenrongella phosphoraccumulans (Prokaryotes > Bacteria > Actinomycetota > Pengzhenrongella)
The steps and any description are KEGG's general ones. This genome's genes are matched to them by orthology.
Class: Metabolism > Glycan biosynthesis and metabolism

[Reactions]
- Dolichyl phosphate D-mannose + [Protein]-L-serine <=> Dolichyl phosphate + G13027 (R07620, EC 2.4.1.109). Catalysed by dolichyl-phosphate-mannose-protein mannosyltransferase: VTA80_05750.
